KBase model GCF_000092465.1: Riboflavin metabolism
Organism: Staphylothermus hellenicus DSM 12710
9 reactions and 4 genes.
The model file names no subsystems; reactions are grouped by the subsystem or pathway that their identifiers have in BiGG, VMH, KEGG or MetaCyc, so a group may be only a fragment of its pathway.

1. D-ribulose 5-phosphate formate-lyase (L-3,4-dihydroxybutan-2-one 4-phosphate-forming), EC 4.1.99.12
   D-Ribulose5-phosphate → Formate + H+ + 3-4-dihydroxy-2-butanone4-phosphate  (cytosol)
   Genes: SHELL_RS01570
   KEGG R07281

2. 5-amino-6-(D-ribitylamino)uracil butanedionetransferase, EC 2.5.1.78
   4--1-D-Ribitylamino-5-aminouracil + 3-4-dihydroxy-2-butanone4-phosphate ⇌ 2 H2O + Phosphate + H+ + 6-7-Dimethyl-8--1-D-ribityllumazine  (cytosol)
   Genes: ribH
   KEGG R04457

3. 6,7-Dimethyl-8-(1-D-ribityl)lumazine:6,7-dimethyl-8-(1-D-ribityl)lumazine 2,3-butanediyltransferase, EC 2.5.1.9
   H+ + 2 6-7-Dimethyl-8--1-D-ribityllumazine → Riboflavin + 4--1-D-Ribitylamino-5-aminouracil  (cytosol)
   Genes: ribC
   KEGG R00066

4. Riboflavin-5-phosphate phosphohydrolase (acid optimum), EC 3.1.3.-, 3.1.3.102, 3.1.3.2
   Phosphate + Riboflavin → H2O + FMN  (cytosol)
   KEGG R00548

5. FAD nucleotidohydrolase, EC 3.6.1.18, 3.6.1.9
   AMP + FMN + 2 H+ → H2O + FAD  (cytosol)
   KEGG R00160

6. 5-amino-6-(5-phosphoribitylamino)uracil:NADP+ 1'-oxidoreductase, EC 1.1.1.193
   NADP + 5-Amino-6--5-phosphoribitylaminouracil ⇌ NADPH + H+ + 5-Amino-6--5-phosphoribosylaminouracil  (cytosol)
   Genes: SHELL_RS01715
   KEGG R03458

7. pyrimidine phosphatase, EC 3.1.3.-, 3.1.3.104
   H2O + 5-Amino-6--5-phosphoribitylaminouracil → Phosphate + 4--1-D-Ribitylamino-5-aminouracil  (cytosol)
   KEGG R07280

8. GTP 7,8-8,9-dihydrolase (diphosphate-forming), EC 3.5.4.25
   3 H2O + GTP → PPi + Formate + 3 H+ + 2,5-Diamino-6-(5'-phosphoribosylamino)-4-pyrimidineone  (cytosol)
   KEGG R00425

9. 2,5-Diamino-6-hydroxy-4-(5-phosphoribosylamino)-pyrimidine 2-aminohydrolase, EC 3.5.4.26
   H2O + H+ + 2,5-Diamino-6-(5'-phosphoribosylamino)-4-pyrimidineone → NH3 + 5-Amino-6--5-phosphoribosylaminouracil  (cytosol)
   Genes: SHELL_RS01715
   KEGG R03459

Genes: SHELL_RS01570, ribH, ribC, SHELL_RS01715